Secondary metabolism > terpenoids > carotenoid biosynthesis
Daucus carota, MapMan bin assignment (PLAZA 5.0)

Identifier: 9.1.6
Parent bin: Secondary metabolism > terpenoids
Child terms with annotated genes: Secondary metabolism > terpenoids > carotenoid biosynthesis > carotenes (10); Secondary metabolism > terpenoids > carotenoid biosynthesis > xanthophylls (11); Secondary metabolism > terpenoids > carotenoid biosynthesis > apocarotenoids (7)

Secondary metabolism > terpenoids > carotenoid biosynthesis > carotenes (10):
DCAR_006616, DCAR_010057, DCAR_013459, DCAR_020544, DCAR_022896, DCAR_023043, DCAR_023800, DCAR_024333, DCAR_025321, DCAR_028276

Secondary metabolism > terpenoids > carotenoid biosynthesis > xanthophylls (11):
DCAR_009395, DCAR_013342, DCAR_013654, DCAR_014519, DCAR_015695, DCAR_017191, DCAR_017658, DCAR_020269, DCAR_023843, DCAR_025735, DCAR_025914

Secondary metabolism > terpenoids > carotenoid biosynthesis > apocarotenoids (7):
DCAR_003121, DCAR_003216, DCAR_030904, DCAR_022386, DCAR_022385, DCAR_022390, DCAR_003120
